MapMan bin: RNA biosynthesis > transcriptional regulation > transcriptional repression > transcriptional co-repressor (ECAP)
Species: Gossypium hirsutum
Database: MapMan bin assignment (PLAZA 5.0)
Identifier: 15.5.51.2
Parent bin: RNA biosynthesis > transcriptional regulation > transcriptional repression

Genes assigned to this bin (2):
- Gohir.A10G153600
- Gohir.D10G112600
